DNA replication in Hoylesella loescheii DSM 19665 = JCM 12249 = ATCC 15930

Class: Genetic information processing. Proteins placed by automatic annotation (unreviewed entries).

Member: ribonucleoside-diphosphate reductase (EC 1.17.4.1). Genes: HMPREF1991_02138 (A0A069QFZ5), HMPREF1991_02137 (A0A069QGJ0)
  a 2'-deoxyribonucleoside 5'-diphosphate + [thioredoxin]-disulfide + H2O = a ribonucleoside 5'-diphosphate + [thioredoxin]-dithiol [RHEA:23252]
